EMBL GEMs Mycoplasma fermentans M64: Cofactor and Prosthetic Group Biosynthesis
Organism: Mycoplasma fermentans M64
33 reactions and 11 genes.
The model file names no subsystems; reactions are grouped by the subsystem or pathway that their identifiers have in BiGG, VMH, KEGG or MetaCyc, so a group may be only a fragment of its pathway.

1. Biotin synthase (ala-L producing)
   L-Cysteine + Dethiobiotin -> L-Alanine + Biotin + 2 H+  (cytosol)

2. Alanine transaminase
   L-Alanine + Pyridoxal 5'-phosphate -> Pyridoxamine 5'-phosphate + Pyruvate  (cytosol)
   Genes: WP_013354370.1

3. Pyridoxamine 5'-phosphate oxidase, EC 1.4.3.5
   H2O + O2 + Pyridoxamine 5'-phosphate -> Hydrogen peroxide + Ammonium + Pyridoxal 5'-phosphate  (cytosol)

4. D-alanine transaminase
   D-Alanine + Pyridoxal 5'-phosphate -> Pyridoxamine 5'-phosphate + Pyruvate  (cytosol)
   Genes: WP_013354370.1

5. 1-deoxy-D-xylulose 5-phosphate synthase, EC 2.2.1.7
   Glyceraldehyde 3-phosphate + H+ + Pyruvate -> CO2 + 1-deoxy-D-xylulose 5-phosphate  (cytosol)

6. 1-deoxy-D-xylulose reductoisomerase, EC 1.1.1.267
   1-deoxy-D-xylulose 5-phosphate + H+ + Nicotinamide adenine dinucleotide phosphate - reduced -> 2-C-methyl-D-erythritol 4-phosphate + Nicotinamide adenine dinucleotide phosphate  (cytosol)

7. 2-C-methyl-D-erythritol 4-phosphate cytidylyltransferase, EC 2.7.7.60
   2-C-methyl-D-erythritol 4-phosphate + CTP + H+ -> 4-(cytidine 5'-diphospho)-2-C-methyl-D-erythritol + Diphosphate  (cytosol)

8. 4-(cytidine 5'-diphospho)-2-C-methyl-D-erythritol kinase, EC 2.7.1.148
   4-(cytidine 5'-diphospho)-2-C-methyl-D-erythritol + ATP -> 2-phospho-4-(cytidine 5'-diphospho)-2-C-methyl-D-erythritol + ADP + H+  (cytosol)

9. 2-C-methyl-D-erythritol 2,4-cyclodiphosphate synthase, EC 4.6.1.12
   2-phospho-4-(cytidine 5'-diphospho)-2-C-methyl-D-erythritol -> 2-C-methyl-D-erythritol 2,4-cyclodiphosphate + CMP  (cytosol)

10. 2C-methyl-D-erythritol 2,4 cyclodiphosphate dehydratase
   2-C-methyl-D-erythritol 2,4-cyclodiphosphate + Nicotinamide adenine dinucleotide - reduced -> 1-hydroxy-2-methyl-2-(E)-butenyl 4-diphosphate + H2O + Nicotinamide adenine dinucleotide  (cytosol)

11. 1-hydroxy-2-methyl-2-(E)-butenyl 4-diphosphate reductase (dmpp), EC 1.17.1.2
   H+ + 1-hydroxy-2-methyl-2-(E)-butenyl 4-diphosphate + Nicotinamide adenine dinucleotide - reduced -> Dimethylallyl diphosphate + H2O + Nicotinamide adenine dinucleotide  (cytosol)
   Genes: WP_013527072.1

12. Dimethylallyltranstransferase, EC 2.5.1.1
   Dimethylallyl diphosphate + Isopentenyl diphosphate -> Geranyl diphosphate + Diphosphate  (cytosol)

13. Geranyltranstransferase, EC 2.5.1.10
   Geranyl diphosphate + Isopentenyl diphosphate -> Farnesyl diphosphate + Diphosphate  (cytosol)

14. Octaprenyl pyrophosphate synthase, EC 2.5.1.90
   Farnesyl diphosphate + 5 Isopentenyl diphosphate -> All-trans-Octaprenyl diphosphate + 5 Diphosphate  (cytosol)

15. 1,4-dihydroxy-2-naphthoate octaprenyltransferase
   1,4-Dihydroxy-2-naphthoate + All-trans-Octaprenyl diphosphate -> 2-Demethylmenaquinone 8 + CO2 + H+ + Diphosphate  (cytosol)

16. 1-hydroxy-2-methyl-2-(E)-butenyl 4-diphosphate reductase (ipdp), EC 1.17.1.2
   H+ + 1-hydroxy-2-methyl-2-(E)-butenyl 4-diphosphate + Nicotinamide adenine dinucleotide - reduced -> H2O + Isopentenyl diphosphate + Nicotinamide adenine dinucleotide  (cytosol)
   Genes: WP_013527072.1

17. Pyridoxal 5-phosphate phosphatase, EC 3.1.3.74
   H2O + Pyridoxal 5'-phosphate -> Phosphate + Pyridoxal  (cytosol)
   Genes: WP_013526671.1 or WP_013526981.1

18. Pyridoxal kinase, EC 2.7.1.35
   ATP + Pyridoxal -> ADP + H+ + Pyridoxal 5'-phosphate  (cytosol)

19. Biotin synthase, EC 2.8.1.6
   Dethiobiotin + 2 Sulfur <-> Biotin + Hydrogen sulfide  (cytosol)

20. Dihydrofolate reductase, EC 1.5.1.3
   7,8-Dihydrofolate + H+ + Nicotinamide adenine dinucleotide phosphate - reduced <-> Nicotinamide adenine dinucleotide phosphate + 5,6,7,8-Tetrahydrofolate  (cytosol)

21. Fe(III) reduction
   Flavin adenine dinucleotide reduced + 2 Fe3+ -> Flavin adenine dinucleotide oxidized + 2 Fe2+ + 2 H+  (cytosol)

22. NAD diphosphatase, EC 3.6.1.9
   H2O + Nicotinamide adenine dinucleotide -> AMP + 2 H+ + NMN  (cytosol)
   Genes: WP_013354620.1

23. Nicotinamide-nucleotide adenylyltransferase, EC 2.7.7.18
   ATP + H+ + NMN -> Nicotinamide adenine dinucleotide + Diphosphate  (cytosol)
   Genes: WP_013526698.1

24. NAD kinase, EC 2.7.1.23
   ATP + Nicotinamide adenine dinucleotide -> ADP + H+ + Nicotinamide adenine dinucleotide phosphate  (cytosol)

25. NAD synthase (nh3), EC 6.3.1.5
   ATP + Deamino-NAD+ + Ammonium -> AMP + H+ + Nicotinamide adenine dinucleotide + Diphosphate  (cytosol)
   Genes: WP_013526586.1

26. Naphthoate synthase, EC 4.1.3.36
   O-Succinylbenzoyl-CoA -> Coenzyme A + 1,4-Dihydroxy-2-naphthoate  (cytosol)

27. Pantetheine-phosphate adenylyltransferase, EC 2.7.7.3
   ATP + H+ + Pantetheine 4'-phosphate -> Dephospho-CoA + Diphosphate  (cytosol)
   Genes: WP_013526711.1

28. Dephospho-CoA kinase, EC 2.7.1.24
   ATP + Dephospho-CoA -> ADP + Coenzyme A + H+  (cytosol)
   Genes: WP_013526637.1

29. Riboflavin kinase, EC 2.7.1.26
   ATP + Riboflavin -> ADP + FMN + H+  (cytosol)
   Genes: WP_013354548.1

30. FMN adenylyltransferase, EC 2.7.7.2
   ATP + FMN + H+ -> Flavin adenine dinucleotide oxidized + Diphosphate  (cytosol)
   Genes: WP_013354548.1

31. Ribosylnicotinamide kinase, EC 2.7.1.22
   ATP + N Ribosylnicotinamide C11H15N2O5 -> ADP + H+ + NMN  (cytosol)

32. Thiamine kinase, EC 2.7.1.89
   ATP + Thiamin -> ADP + H+ + Thiamin monophosphate  (cytosol)
   Genes: WP_013526706.1

33. Thiamine-phosphate kinase, EC 2.7.4.16
   ATP + Thiamin monophosphate -> ADP + Thiamine diphosphate  (cytosol)